Pathway: Glycolysis / Gluconeogenesis - Microbulbifer hydrolyticus
KEGG pathway mhyd00010
Organism: Microbulbifer hydrolyticus (Prokaryotes > Bacteria > other Gammaproteobacteria > Microbulbifer)
Derived from the reference map by orthology, which does not show that the pathway is active here.
Class: Metabolism > Carbohydrate metabolism

Glycolysis is the process of converting glucose into pyruvate and generating small amounts of ATP (energy) and NADH (reducing power). It is a central pathway that produces important precursor metabolites: six-carbon compounds of glucose-6P and fructose-6P and three-carbon compounds of glycerone-P, glyceraldehyde-3P, glycerate-3P, phosphoenolpyruvate, and pyruvate. Acetyl-CoA, another important precursor metabolite, is produced by oxidative decarboxylation of pyruvate. When the enzyme genes of this pathway are examined in completely sequenced genomes, the reaction steps of three-carbon compounds from glycerone-P to pyruvate form a conserved core module, which is found in almost all organisms and which sometimes contains operon structures in bacterial genomes. Gluconeogenesis is a synthesis pathway of glucose from noncarbohydrate precursors. It is essentially a reversal of glycolysis with minor variations of alternative paths.

## Glycolysis (Embden-Meyerhof pathway), glucose => pyruvate (module M00001, complete in this genome)
(1) alpha-D-Glucose => alpha-D-Glucose 6-phosphate. ATP + alpha-D-Glucose <=> ADP + alpha-D-Glucose 6-phosphate (R01786, EC 2.7.1.2). Catalysed by glucokinase: glk (GTQ55_15590).
(2) alpha-D-Glucose 6-phosphate <=> D-Fructose 6-phosphate (R13199, EC 5.3.1.9). Catalysed by glucose-6-phosphate isomerase: GTQ55_04890, GTQ55_12640.
(3) D-Fructose 6-phosphate => D-Fructose 1,6-bisphosphate. ATP + D-Fructose 6-phosphate <=> ADP + D-Fructose 1,6-bisphosphate (R00756, EC 2.7.1.11). Catalysed by 6-phosphofructokinase 2: GTQ55_09040; ATP-dependent phosphofructokinase / diphosphate-dependent phosphofructokinase: GTQ55_13365.
(4) D-Fructose 1,6-bisphosphate <=> Glycerone phosphate + D-Glyceraldehyde 3-phosphate (R01068, EC 4.1.2.13). Catalysed by fructose-bisphosphate aldolase, class II: GTQ55_02545.
(5) Glycerone phosphate <=> D-Glyceraldehyde 3-phosphate. D-Glyceraldehyde 3-phosphate <=> Glycerone phosphate (R01015, EC 5.3.1.1). Catalysed by triosephosphate isomerase (TIM): GTQ55_14280.
(6) D-Glyceraldehyde 3-phosphate <=> 3-Phospho-D-glyceroyl phosphate. D-Glyceraldehyde 3-phosphate + Orthophosphate + NAD+ <=> 3-Phospho-D-glyceroyl phosphate + NADH + H+ (R01061, EC 1.2.1.12). Catalysed by glyceraldehyde 3-phosphate dehydrogenase (phosphorylating): gap (GTQ55_04915), GTQ55_08220, gap (GTQ55_09045).
(7) 3-Phospho-D-glyceroyl phosphate <=> 3-Phospho-D-glycerate. ATP + 3-Phospho-D-glycerate <=> ADP + 3-Phospho-D-glyceroyl phosphate (R01512, EC 2.7.2.3). Catalysed by phosphoglycerate kinase: pgk (GTQ55_02540).
(8) 3-Phospho-D-glycerate <=> 2-Phospho-D-glycerate. 2-Phospho-D-glycerate <=> 3-Phospho-D-glycerate (R01518, EC 5.4.2.12). Catalysed by 2,3-bisphosphoglycerate-independent phosphoglycerate mutase: GTQ55_01540.
(9) 2-Phospho-D-glycerate <=> Phosphoenolpyruvate. 2-Phospho-D-glycerate <=> Phosphoenolpyruvate + H2O (R00658, EC 4.2.1.11). Catalysed by enolase 1/2/3: GTQ55_06895.
(10) Phosphoenolpyruvate => Pyruvate. ATP + Pyruvate <=> ADP + Phosphoenolpyruvate (R00200, EC 2.7.1.40). Catalysed by pyruvate kinase: pyk (GTQ55_04920), pyk (GTQ55_14225).

## Pyruvate oxidation, pyruvate => acetyl-CoA (module M00307, complete in this genome)
(1) Pyruvate + Thiamin diphosphate => 2-(alpha-Hydroxyethyl)thiamine diphosphate. Pyruvate + Thiamin diphosphate <=> 2-(alpha-Hydroxyethyl)thiamine diphosphate + CO2 (R00014, EC 1.2.4.1). Catalysed by pyruvate dehydrogenase E1 component: aceE (GTQ55_13660).
(2) 2-(alpha-Hydroxyethyl)thiamine diphosphate + Enzyme N6-(lipoyl)lysine <=> [Dihydrolipoyllysine-residue acetyltransferase] S-acetyldihydrolipoyllysine + Thiamin diphosphate (R03270, EC 1.2.4.1). Catalysed by pyruvate dehydrogenase E1 component: aceE.
(3) [Dihydrolipoyllysine-residue acetyltransferase] S-acetyldihydrolipoyllysine <=> Acetyl-CoA + Enzyme N6-(dihydrolipoyl)lysine. Acetyl-CoA + Enzyme N6-(dihydrolipoyl)lysine <=> CoA + [Dihydrolipoyllysine-residue acetyltransferase] S-acetyldihydrolipoyllysine (R02569, EC 2.3.1.12). Catalysed by pyruvate dehydrogenase E2 component (dihydrolipoyllysine-residue acetyltransferase): aceF (GTQ55_13655).
- Alternative to steps 1-3: Pyruvate => Acetyl-CoA. Pyruvate + CoA + NAD+ <=> Acetyl-CoA + CO2 + NADH + H+ (R00209, EC 1.2.1.104). Catalysed by pyruvate dehydrogenase E1 component: aceE; dihydrolipoyl dehydrogenase: lpdA (GTQ55_05375); pyruvate dehydrogenase E2 component (dihydrolipoyllysine-residue acetyltransferase): aceF.
(4) Enzyme N6-(dihydrolipoyl)lysine <=> Enzyme N6-(lipoyl)lysine. Enzyme N6-(dihydrolipoyl)lysine + NAD+ <=> Enzyme N6-(lipoyl)lysine + NADH + H+ (R07618, EC 1.8.1.4). Catalysed by dihydrolipoyl dehydrogenase: lpdA.

## Further reactions
- Oxaloacetate => Phosphoenolpyruvate. ATP + Oxaloacetate <=> ADP + Phosphoenolpyruvate + CO2 (R00341, EC 4.1.1.49). Catalysed by phosphoenolpyruvate carboxykinase (ATP): GTQ55_01000.
- alpha-D-Glucose <=> beta-D-Glucose (R01602, EC 5.1.3.3). Catalysed by aldose 1-epimerase: GTQ55_03400.
- beta-D-Glucose => beta-D-Glucose 6-phosphate. ATP + beta-D-Glucose <=> ADP + beta-D-Glucose 6-phosphate (R01600, EC 2.7.1.2). Catalysed by glucokinase: glk.
- alpha-D-Glucose 6-phosphate <=> beta-D-Glucose 6-phosphate (R02739, EC 5.1.3.15, 5.3.1.9). Catalysed by glucose-6-phosphate 1-epimerase: GTQ55_13550; glucose-6-phosphate isomerase: GTQ55_04890, GTQ55_12640.
- alpha-D-Glucose 6-phosphate <=> beta-D-Fructose 6-phosphate (R02740, EC 5.3.1.9). Catalysed by glucose-6-phosphate isomerase: GTQ55_04890, GTQ55_12640.
- D-Fructose 6-phosphate <=> D-Fructose 1,6-bisphosphate. Diphosphate + D-Fructose 6-phosphate <=> Orthophosphate + D-Fructose 1,6-bisphosphate (R00764, EC 2.7.1.90). Catalysed by ATP-dependent phosphofructokinase / diphosphate-dependent phosphofructokinase: GTQ55_13365.
- Pyruvate <=> Phosphoenolpyruvate. ATP + Pyruvate + H2O <=> AMP + Phosphoenolpyruvate + Orthophosphate (R00199, EC 2.7.9.2). Catalysed by pyruvate, water dikinase: ppsA (GTQ55_09025), ppsA (GTQ55_09280).
- Acetate => Acetyl-CoA. ATP + Acetate + CoA <=> AMP + Diphosphate + Acetyl-CoA (R00235, EC 6.2.1.1). Catalysed by acetyl-CoA synthetase: acs (GTQ55_02155), acs (GTQ55_05215).
- Acetaldehyde <=> Acetate. Acetaldehyde + NAD+ + H2O <=> Acetate + NADH + H+ (R00710, EC 1.2.1.3). Catalysed by aldehyde dehydrogenase (NAD+): GTQ55_11645.
- Acetaldehyde <=> Acetate. Acetaldehyde + NADP+ + H2O <=> Acetate + NADPH + H+ (R00711, EC 1.2.1.-). Catalysed by aldehyde dehydrogenase: GTQ55_02770.
- Ethanol <=> Acetaldehyde. Ethanol + NADP+ <=> Acetaldehyde + NADPH + H+ (R00746, EC 1.1.1.2). Catalysed by alcohol/geraniol dehydrogenase (NADP+): GTQ55_00470.
- Ethanol <=> Acetaldehyde. Ethanol + NAD+ <=> Acetaldehyde + NADH + H+ (R00754, EC 1.1.1.1). Catalysed by S-(hydroxymethyl)glutathione dehydrogenase / alcohol dehydrogenase: GTQ55_03805.
- D-Glucose 1-phosphate <=> alpha-D-Glucose 6-phosphate (R00959, EC 5.4.2.2). Catalysed by phosphomannomutase / phosphoglucomutase: GTQ55_00540.

## Modules complete in this genome
- Glycolysis, core module involving three-carbon compounds (M00002)
- Glycolysis (Embden-Meyerhof pathway), glucose => pyruvate (M00001)
- Pyruvate oxidation, pyruvate => acetyl-CoA (M00307)
